Organism: Limnospira indica PCC 8005, genome GCF_000973065.1 (Cyanobacteriota); 9 of 12 orthologous groups of one pathway present.

- AtpA, FoF1-type ATP synthase, alpha subunit (COG0056; EC 7.1.2.2): XZ46_RS24325 (WP_006623168.1, 505 aa)
- AtpD, FoF1-type ATP synthase, beta subunit (COG0055; EC 7.1.2.2): XZ46_RS08710 (WP_006620412.1, 485 aa)
- AtpG, FoF1-type ATP synthase, gamma subunit (COG0224; EC 7.1.2.2): XZ46_RS24330 (WP_008055484.1, 316 aa)
- AtpH, FoF1-type ATP synthase, delta subunit (COG0712; EC 7.1.2.2): XZ46_RS24320 (WP_006623169.1, 182 aa)
- AtpC, FoF1-type ATP synthase, epsilon subunit (COG0355; EC 7.1.2.2): XZ46_RS08705 (WP_006620413.1, 138 aa)
- AtpB, FoF1-type ATP synthase, membrane subunit a (COG0356; EC 7.1.2.2): XZ46_RS24300 (WP_006618459.1, 251 aa)
- AtpF, FoF1-type ATP synthase, membrane subunit b or b' (COG0711; EC 7.1.2.2): XZ46_RS24310 (WP_006623170.1, 161 aa), XZ46_RS24315 (WP_006618462.1, 177 aa)
- AtpE, FoF1-type ATP synthase, membrane subunit c/Archaeal/vacuolar-type H+-ATPase, subunit K (COG0636; EC 7.1.2.2): XZ46_RS24305 (WP_006618460.1, 82 aa)
- Atp1, FoF1-type ATP synthase subunit Atp1, cyanobacterial family (COG5756; EC 7.1.2.2): XZ46_RS24295 (WP_006623171.1, 136 aa)
Not found in this genome: AtpI (COG3312), AtpZ (COG5336), AtpR (COG5757)

Pathway or system: FoF1-type ATP synthase.
